Pathway: Integrin signaling - Apodemus sylvaticus (European woodmouse)
KEGG pathway asyl04518
Organism: Apodemus sylvaticus (European woodmouse) (Eukaryotes > Animals > Mammals > Rodents)
Projected from a reference pathway through KEGG orthologs, so not all of it need apply to this organism.

Interactions and regulation (reference wiring, genes placed by orthology):
Key: -> activation, -| inhibition, => induced expression, =| repressed expression, --- binding, -+- dissociation, ..> indirect effect, -/- lost interaction, ... state change.
Lamc3 group (Lamc3, Lama2, Lama1, Lama3, Lama5, Lama4, Lamb1, Lamb2, Lamb3, Lamc1, Lamc2) -> the complex of Itgb1 + Itga3
Vcam1 -> the complex of Itga9 + Itgb1
Fn1 -> the complex of Itgb1 + Itga5
Fn1 -> the complex of Itgav + Itgb1
Col1a2 group (Col1a2, Col1a1, Col2a1, Col4a2, Col4a1, Col4a5, Col4a6, Col4a3, Col4a4, Col6a2, Col6a1, Col6a5, Col6a6, Col6a3, Col9a2, Col9a3, Col9a1, 127689594 [COL6A]) -> the complex of Itgb1 + Itga1
Lamc3 group -> the complex of Itgb1 + Itga1
Col1a2 group -> the complex of Itga2 + Itgb1
Lamc3 group -> the complex of Itga2 + Itgb1
Chad -> the complex of Itga2 + Itgb1
Reln -> the complex of Itgb1 + Itga3
Thbs4 group (Thbs4, Comp, Thbs2, Thbs3, Thbs1) -> the complex of Itgb1 + Itga3
Lamc3 group -> the complex of Itgb1 + Itga6
Spp1 -> the complex of Itga9 + Itgb1
Tnxb group (Tnxb, Tnc, Tnr, Tnn) -> the complex of Itga9 + Itgb1
Vcam1 -> the complex of Itgb1 + Itga4
Madcam1 -> the complex of Itgb1 + Itga4
Cdh1 -> the complex of Itgae + Itgb7
Icam1/Icam2 -> the complex of Itgal + Itgb2
C3 -> the complex of Itgam + Itgb2
Icam1 -> the complex of Itgam + Itgb2
Fga/Fgb/Fgg -> the complex of Itgam + Itgb2
Fn1 -> the complex of Itga8 + Itgb1
Vtn -> the complex of Itga8 + Itgb1
Tnxb group -> the complex of Itga8 + Itgb1
Fbn1 -> the complex of Itgb1 + Itga5
Dspp -> the complex of Itgb1 + Itga5
Spp1 -> the complex of Itgb1 + Itga5
Thbs4 group -> the complex of Itgb1 + Itga5
Spp1 -> the complex of Itgav + Itgb1
Vtn -> the complex of Itgav + Itgb1
Vtn -> the complex of Itgav + Itgb3
Fn1 -> the complex of Itgav + Itgb3
Vwf -> the complex of Itgav + Itgb3
Spp1 -> the complex of Itgav + Itgb3
Col1a2 group -> the complex of Itga10 + Itgb1
Col1a2 group -> the complex of Itga11 + Itgb1
Lamc3 group -> the complex of Itgb1 + Itga7
Lamc3 group -> the complex of Itga6 + Itgb4
Fn1 -> the complex of Itga4 + Itgb7
Fn1 -> the complex of Itgb1 + Itga4
Spp1 -> the complex of Itgb1 + Itga4
Thbs4 group -> the complex of Itgb1 + Itga4
Madcam1 -> the complex of Itga4 + Itgb7
Vcam1 -> the complex of Itga4 + Itgb7
C3 -> the complex of 127695411 [ITGAX] + Itgb2
Icam1 -> the complex of 127695411 [ITGAX] + Itgb2
Fga/Fgb/Fgg -> the complex of 127695411 [ITGAX] + Itgb2
Vcam1 -> the complex of Itgad + Itgb2
Fga/Fgb/Fgg -> the complex of Itgad + Itgb2
the complex of Npnt + Frem1/Frem2 + Fras1 -> the complex of Itga8 + Itgb1
Fn1 -> the complex of Itga2b + Itgb3
Vwf -> the complex of Itga2b + Itgb3
Thbs4 group -> the complex of Itga2b + Itgb3
Fga/Fgb/Fgg -> the complex of Itga2b + Itgb3
Thbs4 group -> the complex of Itgav + Itgb3
Vtn -> the complex of Itgav + Itgb5
Ibsp -> the complex of Itgav + Itgb5
Spp1 -> the complex of Itgav + Itgb5
Dmp1 -> the complex of Itgav + Itgb3
Fga/Fgb/Fgg -> the complex of Itgav + Itgb3
Tgfb1 -> the complex of Itgav + Itgb5
Spp1 -> the complex of Itga4 + Itgb7
Fn1 -> the complex of Itgad + Itgb2
Vtn -> the complex of Itga2b + Itgb3
Fn1 -> the complex of Itgb6 + Itgav
Tnxb group -> the complex of Itgb6 + Itgav
Fn1 -> the complex of Itgb8 + Itgav
Dspp -> the complex of Itgb6 + Itgav
Tgfb1 -> the complex of Itgb6 + Itgav
Tgfb1 -> the complex of Itgb8 + Itgav
Chad group (Lamc3, Chad, Col1a2, Col1a1, Col2a1, Col4a2, Col4a1, Col4a5, Col4a6, Col4a3, Col4a4, Col6a2, Col6a1, Col6a5, Col6a6, Col6a3, Col9a2, Col9a3, Col9a1, Thbs4, Comp, Thbs2, Thbs3, Frem1, Frem2, Dmp1, Dspp, Fbn1, Fga, Fgb, Fgg, Fn1, Npnt, Lama2, Lama1, Tnxb, Tnc, Tnr, Tnn, Ibsp, Icam1, Icam2, Lama3, Lama5, Lama4, Lamb1, Lamb2, Lamb3, Lamc1, Lamc2, Reln, Spp1, Tgfb1, Thbs1, C3, Vcam1, Vtn, Vwf, Fras1, Madcam1, Cdh1, 127689594 [COL6A]) -> the complex of Itgb1 group (Itgb1, Itgb2, Itgb3, Itgb4, Itgb5, Itgb6, Itgb7, Itgb8) + Itga11 group (Itga11, Itga6, Itga1, Itga2, Itga2b, Itga3, Itga4, Itga5, Itga7, Itga9, Itgad, Itgae, Itgal, Itgam, Itgav, Itga10, Itga8, 127695411 [ITGAX])
the complex of Itgb1 group + Itga11 group -> Flna/Flnb; Tln1/Tln2; Vcl; Pxn; Actn4/Actn1; Fermt2/Fermt1/Fermt3; the complex of Parvg/Parvb/Parva + Lims2/Lims1 + Ilk; Ptk2; Src
Pxn -> Actb/Actg1
Vcl -> Actb/Actg1
Tln1/Tln2 -> Actb/Actg1
Flna/Flnb -> Actb/Actg1
the complex of Parvg/Parvb/Parva + Lims2/Lims1 + Ilk -> Actb/Actg1; Arhgef6
Arhgef6 -> Rac1/Rac2/Rac3; Cdc42/127680236 [CDC42]
Cdc42/127680236 [CDC42] -> Actb/Actg1 (indirect effect)
Rac1/Rac2/Rac3 -> Actb/Actg1 (indirect effect)
Actn4/Actn1 -> Actb/Actg1
Src -> Pik3r1 group (Pik3r1, Pik3r2, Pik3r3, Pik3cd, Pik3ca, Pik3cb)
Pik3r1 group -> Akt2/Akt1/Akt3 (indirect effect)
Akt2/Akt1/Akt3 -> Mtor (phosphorylation)
Ptk2 -> Pik3r1 group
Ilk -| Gsk3b (phosphorylation)
Ilk -> Akt2/Akt1/Akt3 (phosphorylation)
Gsk3b -| Ctnnb1 (phosphorylation)
Ctnnb1 -> Ccnd1/Ccnd2/Ccnd3 (indirect effect)
Egf group (Egf, Vegfc, Vegfd, Hgf, Igf1, Pdgfa, Pdgfb, Pgf, Pdgfc, Pdgfd, Vegfa, Vegfb) -> Egfr group (Egfr, Erbb2, Flt1, Flt4, Igf1r, Kdr, Met, Pdgfra, Pdgfrb)

Genes:
Pik3cd (127681686): phosphatidylinositol-4,5-bisphosphate 3-kinase catalytic subunit alpha/beta/delta [K00922; EC 2.7.1.153]
Pik3ca (127683433): phosphatidylinositol-4,5-bisphosphate 3-kinase catalytic subunit alpha/beta/delta [K00922; EC 2.7.1.153]
Pik3cb (127689538): phosphatidylinositol-4,5-bisphosphate 3-kinase catalytic subunit alpha/beta/delta [K00922; EC 2.7.1.153]
Ctnnb1 (127688379): catenin beta 1 [K02105]
Pik3r1 (127667050): phosphoinositide-3-kinase regulatory subunit alpha/beta/delta [K02649]
Pik3r2 (127668454): phosphoinositide-3-kinase regulatory subunit alpha/beta/delta [K02649]
Pik3r3 (127681120): phosphoinositide-3-kinase regulatory subunit alpha/beta/delta [K02649]
Gsk3b (127666198): (RefSeq) glycogen synthase kinase-3 beta isoform X1 [K03083; EC 2.7.11.26]
Vwf (127679227): (RefSeq) LOW QUALITY PROTEIN: von Willebrand factor [K03900]
Fga (127683220): (RefSeq) fibrinogen alpha chain [K03903]
Fgb (127683223): (RefSeq) fibrinogen beta chain [K03904]
Fgg (127683228): (RefSeq) fibrinogen gamma chain [K03905]
C3 (127693065): (RefSeq) complement C3 [K03990]
Egf (127682699): epidermal growth factor [K04357]
Pdgfa (127672774): platelet-derived growth factor subunit A [K04359]
Egfr (127696026): (RefSeq) epidermal growth factor receptor [K04361; EC 2.7.10.1]
Pdgfra (127696005): platelet-derived growth factor receptor alpha [K04363; EC 2.7.10.1]
Rac1 (127673107): (RefSeq) ras-related C3 botulinum toxin substrate 1 [K04392]
127680236: cell division control protein 42 homolog [K04393]
Cdc42 (127681499): (RefSeq) cell division control protein 42 homolog isoform X1 [K04393]
Flna (127674317): (RefSeq) filamin-A isoform X1 [K04437]
Akt2 (127672764): RAC serine/threonine-protein kinase [K04456; EC 2.7.11.1]
Akt1 (127686902): RAC serine/threonine-protein kinase [K04456; EC 2.7.11.1]
Akt3 (127697194): RAC serine/threonine-protein kinase [K04456; EC 2.7.11.1]
Ccnd1 (127693475): G1/S-specific cyclin-D1 [K04503]
Thbs4 (127666888): (RefSeq) thrombospondin-4 [K04659]
Comp (127668793): (RefSeq) cartilage oligomeric matrix protein [K04659]
Thbs2 (127673884): (RefSeq) thrombospondin-2 [K04659]
Thbs3 (127683113): (RefSeq) thrombospondin-3 [K04659]
Erbb2 (127694575): (RefSeq) receptor tyrosine-protein kinase erbB-2 [K05083; EC 2.7.10.1]
Igf1r (127667679): insulin-like growth factor 1 receptor [K05087; EC 2.7.10.1]
Pdgfrb (127663737): platelet-derived growth factor receptor beta [K05089; EC 2.7.10.1]
Flt1 (127672685): FMS-like tyrosine kinase 1 [K05096; EC 2.7.10.1]
Flt4 (127693901): FMS-like tyrosine kinase 4 [K05097; EC 2.7.10.1]
Kdr (127696048): kinase insert domain protein receptor [K05098; EC 2.7.10.1]
Met (127678373): proto-oncogene tyrosine-protein kinase Met [K05099; EC 2.7.10.1]
Vegfa (127692337): vascular endothelial growth factor A [K05448]
Vegfc (127668441): vascular endothelial growth factor C/D [K05449]
Vegfd (127675472): vascular endothelial growth factor C/D [K05449]
Pdgfc (127683235): platelet derived growth factor C/D [K05450]
Pdgfd (127689462): platelet derived growth factor C/D [K05450]
Igf1 (127670511): insulin-like growth factor 1 [K05459]
Hgf (127678287): hepatocyte growth factor [K05460]
Lamc1 (127697111): laminin, gamma 1 [K05635]
Lamb1 (127687405): laminin, beta 1 [K05636]
Lama2 (127673590): laminin, alpha 1/2 [K05637]
Lama1 (127692898): laminin, alpha 1/2 [K05637]
Cdh1 (127671435): (RefSeq) cadherin-1 isoform X1 [K05689]
Actb (127672380): (RefSeq) actin, cytoplasmic 1 [K05692]
Actg1 (127693448): (RefSeq) actin, cytoplasmic 2 [K05692]
Actn4 (127672140): (RefSeq) alpha-actinin-4 [K05699]
Actn1 (127687190): (RefSeq) alpha-actinin-1 isoform X1 [K05699]
Vcl (127690500): (RefSeq) vinculin isoform X1 [K05700]
Src (127686172): tyrosine-protein kinase Src [K05704; EC 2.7.10.2]
Fn1 (127693068): (RefSeq) fibronectin isoform X1 [K05717]
Itgal (127695757): (RefSeq) integrin alpha-L isoform X1 [K05718]
Itgb1 (127672031): (RefSeq) integrin beta-1 [K05719]
Ptk2 (127668195): focal adhesion kinase 1 [K05725; EC 2.7.10.2]
Arhgef6 (127674828): Rho guanine nucleotide exchange factor 6 [K05729]
Pxn (127673031): paxillin [K05760]
Col1a2 (127678336): collagen type I alpha [K06236]
Col1a1 (127693858): collagen type I alpha [K06236]
Col4a2 (127668537): (RefSeq) collagen alpha-2(IV) chain isoform X1 [K06237]
Col4a1 (127668538): (RefSeq) collagen alpha-1(IV) chain [K06237]
Col4a5 (127675280): (RefSeq) collagen alpha-5(IV) chain [K06237]
Col4a6 (127675563): (RefSeq) collagen alpha-6(IV) chain [K06237]
Col4a3 (127692225): (RefSeq) collagen alpha-3(IV) chain [K06237]
Col4a4 (127692226): (RefSeq) collagen alpha-4(IV) chain [K06237]
Col6a2 (127669498): (RefSeq) collagen alpha-2(VI) chain isoform X1 [K06238]
Col6a1 (127669588): (RefSeq) collagen alpha-1(VI) chain [K06238]
Col6a5 (127688616): (RefSeq) collagen alpha-5(VI) chain [K06238]
Col6a6 (127688617): (RefSeq) collagen alpha-6(VI) chain [K06238]
127689594: collagen alpha-4(VI) chain [K06238]
Col6a3 (127692624): (RefSeq) collagen alpha-3(VI) chain [K06238]
Lama3 (127663786): laminin, alpha 3/5 [K06240]
Lama5 (127686371): laminin, alpha 3/5 [K06240]
Lama4 (127669505): laminin, alpha 4 [K06241]
Lamb2 (127688534): laminin, beta 2 [K06243]
Lamb3 (127697510): laminin, beta 3 [K06244]
Lamc2 (127697530): laminin, gamma 2 [K06246]
Lamc3 (127685213): laminin, gamma 3 [K06247]
Chad (127694160): chondroadherin [K06248]
Reln (127678263): reelin [K06249; EC 3.4.21.-]
Spp1 (127696037): secreted phosphoprotein 1 [K06250]
Vtn (127693921): (RefSeq) vitronectin [K06251]
Tnxb (127670064): tenascin [K06252]
Tnc (127680873): tenascin [K06252]
Tnr (127697351): tenascin [K06252]
Tnn (127697456): tenascin [K06252]
Ibsp (127696609): integrin binding sialoprotein [K06253]
Tln1 (127680714): (RefSeq) talin-1 [K06271]
Tln2 (127688868): (RefSeq) talin-2 isoform X1 [K06271]
Ilk (127663713): (RefSeq) integrin-linked protein kinase [K06272; EC 2.7.11.1]
Parvg (127667612): (RefSeq) gamma-parvin isoform X1 [K06275]
Parvb (127667613): (RefSeq) beta-parvin isoform X1 [K06275]
Parva (127697802): (RefSeq) alpha-parvin [K06275]
Itgam (127695498): (RefSeq) integrin alpha-M [K06461]
127695411: integrin alpha X [K06462]
Itgb2 (127670200): (RefSeq) integrin beta-2 isoform X1 [K06464]
Itga2b (127694710): (RefSeq) integrin alpha-IIb isoform X1 [K06476]
Itga1 (127667024): (RefSeq) integrin alpha-1 [K06480]
Itga2 (127666819): (RefSeq) integrin alpha-2 [K06481]
Itga3 (127694058): (RefSeq) integrin alpha-3 [K06482]
Itga4 (127685514): (RefSeq) integrin alpha-4 [K06483]
Itga5 (127667695): (RefSeq) integrin alpha-5 [K06484]
Itga6 (127685455): (RefSeq) integrin alpha-6 isoform X1 [K06485]
Itgav (127685526): (RefSeq) integrin alpha-V isoform X1 [K06487]
Icam1 (127689363): (RefSeq) intercellular adhesion molecule 1 [K06490]
Itgb3 (127695333): (RefSeq) integrin beta-3 [K06493]
Icam2 (127695363): intercellular adhesion molecule 2 [K06523]
Itgae (127693310): integrin alpha E [K06524]
Itgb4 (127693804): (RefSeq) integrin beta-4 isoform X1 [K06525]
Vcam1 (127682766): vascular cell adhesion molecule 1 [K06527]
Itga7 (127671196): (RefSeq) integrin alpha-7 isoform X1 [K06583]
Itga8 (127664759): integrin alpha 8 [K06584]
Itga9 (127688419): integrin alpha 9 [K06585]
Itga10 (127682188): integrin alpha 10 [K06586]
Itga11 (127688939): integrin alpha 11 [K06587]
Itgb5 (127665616): integrin beta 5 [K06588]
Itgb6 (127684175): (RefSeq) integrin beta-6 [K06589]
Itgb7 (127667988): (RefSeq) integrin beta-7 [K06590]
Itgb8 (127686786): (RefSeq) integrin beta-8 [K06591]
Itgad (127695422): integrin alpha D [K06594]
Madcam1 (127671033): mucosal vascular addressin cell adhesion molecule 1 [K06779]
Npnt (127682677): nephronectin [K06824]
Fbn1 (127685840): fibrillin 1 [K06825]
Mtor (127681663): serine/threonine-protein kinase mTOR [K07203; EC 2.7.11.1]
Rac2 (127667509): (RefSeq) ras-related C3 botulinum toxin substrate 2 [K07860]
Rac3 (127694194): (RefSeq) ras-related C3 botulinum toxin substrate 3 isoform X1 [K07861]
Col9a2 (127680086): collagen type IX alpha [K08131]
Col9a3 (127686378): collagen type IX alpha [K08131]
Col9a1 (127692666): collagen type IX alpha [K08131]
Ccnd2 (127679235): G1/S-specific cyclin-D2 [K10151]
Ccnd3 (127692086): G1/S-specific cyclin-D3 [K10152]
Tgfb1 (127673103): transforming growth factor beta-1 [K13375]
Thbs1 (127685729): thrombospondin 1 [K16857]
Vegfb (127691369): vascular endothelial growth factor B [K16858]
Pgf (127688032): placenta growth factor [K16859]
Fermt1 (127685963): (RefSeq) fermitin family homolog 1 [K17082]
Fermt2 (127691693): kindlin 2 [K17083]
Fermt3 (127691253): (RefSeq) fermitin family homolog 3 [K17084]
Pdgfb (127667700): platelet-derived growth factor subunit B [K17386]
Col2a1 (127667573): collagen type II alpha [K19719]
Dmp1 (127696107): dentin matrix acidic phosphoprotein 1 [K23328]
Lims2 (127664203): LIM and senescent cell antigen-like-containing domain protein 1/2 [K23354]
Lims1 (127670206): LIM and senescent cell antigen-like-containing domain protein 1/2 [K23354]
Fras1 (127696170): extracelluar matrix protein FRAS1 [K23379]
Frem1 (127680896): FRAS1-related extracelluar matrix protein 1/2 [K23380]
Frem2 (127683352): FRAS1-related extracelluar matrix protein 1/2 [K23380]
Dspp (127696673): dentin sialophosphoprotein [K23573]
Flnb (127690654): filamin-B [K27392]
